A KEGG organism pathway
Organism: Kalymmatonema gypsitolerans (Prokaryotes > Bacteria > Cyanobacteriota > Kalymmatonema)
Projected from a reference pathway through KEGG orthologs, so not all of it need apply to this organism.
Only part of this genome's gene assignments is listed here.

## Genes
- NIES4073_67530: serine acetyltransferase [K00640; EC 2.3.1.30]

The pathway described above: Exopolysaccharide biosynthesis - Kalymmatonema gypsitolerans
KEGG pathway scys00543
Class: Metabolism > Glycan biosynthesis and metabolism
